AGORA2 Geimonas aurantiaca T 27: Fatty acid synthesis
Organism: Geimonas aurantiaca T 27
126 reactions and 25 genes.
Reactions are grouped by the subsystem they have in other AGORA2 strains.

1. 2-methylpropionyl-ACPmalonyl-[acyl-carrier-protein] C-acyltransferase (decarboxylating), EC 2.3.1.41
   2-methylpropionyl-ACP,isobutyryl-ACP + H+ + Malonyl-[acyl-carrier protein] → 4-methyl-3-oxo-pentanoyl-ACP + acyl carrier protein + CO2  (cytoplasm)
   Genes: (GAU_RS08415 or GAU_RS16200) and (GAU_RS13320 or GAU_RS08395 or GAU_RS18035)

2. 4-methyl-3-oxo-pentanoyl-ACPNADP+ oxidoreductase, EC 1.1.1.100
   4-methyl-3-oxo-pentanoyl-ACP + H+ + NADPH ⇌ 4-methyl-3-hydroxy-pentanoyl-ACP + NADP+  (cytoplasm)
   Genes: GAU_RS16290 or GAU_RS09820 or GAU_RS01780 or GAU_RS18920 or GAU_RS11825 or GAU_RS19080 or GAU_RS08405 or GAU_RS10755

3. 3-methylbutanoyl-ACPmalonyl-[acyl-carrier-protein] C-acyltransferase (decarboxylating), EC 2.3.1.41
   3-methylbutanoyl-ACP,isovaleryl-ACP + H+ + Malonyl-[acyl-carrier protein] → 5-methyl-3-oxo-hexanoyl-ACP + acyl carrier protein + CO2  (cytoplasm)
   Genes: (GAU_RS16200 or GAU_RS08415) and (GAU_RS18035 or GAU_RS13320 or GAU_RS08395)

4. 5-methyl-3-oxo-hexanoyl-ACPNADP+ oxidoreductase, EC 1.1.1.100
   5-methyl-3-oxo-hexanoyl-ACP + H+ + NADPH ⇌ 5-methyl-3-hydroxy-hexanoyl-ACP + NADP+  (cytoplasm)
   Genes: GAU_RS18920 or GAU_RS01780 or GAU_RS11825 or GAU_RS08405 or GAU_RS19080 or GAU_RS10755 or GAU_RS16290 or GAU_RS09820

5. 5-methyl-3-hydroxy-hexanoyl-ACP hydro-lyase, EC 4.2.1.59
   5-methyl-3-hydroxy-hexanoyl-ACP → 5-methyl-trans-hex-2-enoyl-ACP + H2O  (cytoplasm)

6. 5-methyl-trans-hex-2-enoyl-ACPNAD+ oxidoreductase (A-specific), EC 1.3.1.9
   5-methyl-trans-hex-2-enoyl-ACP + H+ + NADH → 5-methyl-hexanoyl-ACP + NAD+  (cytoplasm)
   Genes: GAU_RS18335

7. 5-methyl-hexanoyl-ACPmalonyl-[acyl-carrier-protein] C-acyltransferase (decarboxylating), EC 2.3.1.41
   5-methyl-hexanoyl-ACP + H+ + Malonyl-[acyl-carrier protein] → 7-methyl-3-oxo-octanoyl-ACP + acyl carrier protein + CO2  (cytoplasm)
   Genes: (GAU_RS08415 or GAU_RS16200) and (GAU_RS08395 or GAU_RS13320 or GAU_RS18035)

8. 7-methyl-3-oxo-octanoyl-ACPNADP+ oxidoreductase, EC 1.1.1.100
   7-methyl-3-oxo-octanoyl-ACP + H+ + NADPH ⇌ 7-methyl-3-hydroxy-octanoyl-ACP + NADP+  (cytoplasm)
   Genes: GAU_RS16290 or GAU_RS09820 or GAU_RS10755 or GAU_RS01780 or GAU_RS11825 or GAU_RS18920 or GAU_RS19080 or GAU_RS08405

9. 7-methyl-3-hydroxy-octanoyl-ACP hydro-lyase, EC 4.2.1.59
   7-methyl-3-hydroxy-octanoyl-ACP → 7-methyl-trans-oct-2-enoyl-ACP + H2O  (cytoplasm)

10. 7-methyl-trans-oct-2-enoyl-ACPNAD+ oxidoreductase (A-specific), EC 1.3.1.9
   7-methyl-trans-oct-2-enoyl-ACP + H+ + NADH → 7-methyl-octanoyl-ACP + NAD+  (cytoplasm)
   Genes: GAU_RS18335

11. 7-methyl-octanoyl-ACPmalonyl-[acyl-carrier-protein] C-acyltransferase (decarboxylating), EC 2.3.1.41
   7-methyl-octanoyl-ACP + H+ + Malonyl-[acyl-carrier protein] → 9-methyl-3-oxo-decanoyl-ACP + acyl carrier protein + CO2  (cytoplasm)
   Genes: (GAU_RS08415 or GAU_RS16200) and (GAU_RS18035 or GAU_RS08395 or GAU_RS13320)

12. 9-methyl-3-oxo-decanoyl-ACPNADP+ oxidoreductase, EC 1.1.1.100
   9-methyl-3-oxo-decanoyl-ACP + H+ + NADPH ⇌ 9-methyl-3-hydroxy-decanoyl-ACP + NADP+  (cytoplasm)
   Genes: GAU_RS16290 or GAU_RS09820 or GAU_RS10755 or GAU_RS18920 or GAU_RS11825 or GAU_RS01780 or GAU_RS19080 or GAU_RS08405

13. 9-methyl-3-hydroxy-decanoyl-ACP hydro-lyase, EC 4.2.1.59
   9-methyl-3-hydroxy-decanoyl-ACP → 9-methyl-trans-dec-2-enoyl-ACP + H2O  (cytoplasm)

14. 9-methyl-trans-dec-2-enoyl-ACPNAD+ oxidoreductase (A-specific), EC 1.3.1.9
   9-methyl-trans-dec-2-enoyl-ACP + H+ + NADH → 9-methyl-decanoyl-ACP + NAD+  (cytoplasm)
   Genes: GAU_RS18335

15. 9-methyl-decanoyl-ACPmalonyl-[acyl-carrier-protein] C-acyltransferase (decarboxylating), EC 2.3.1.41
   9-methyl-decanoyl-ACP + H+ + Malonyl-[acyl-carrier protein] → 11-methyl-3-oxo-dodecanoyl-ACP + acyl carrier protein + CO2  (cytoplasm)
   Genes: (GAU_RS16200 or GAU_RS08415) and (GAU_RS18035 or GAU_RS13320 or GAU_RS08395)

16. 11-methyl-3-oxo-dodecanoyl-ACPNADP+ oxidoreductase, EC 1.1.1.100
   11-methyl-3-oxo-dodecanoyl-ACP + H+ + NADPH ⇌ 11-methyl-3-hydroxy-dodecanoyl-ACP + NADP+  (cytoplasm)
   Genes: GAU_RS16290 or GAU_RS09820 or GAU_RS01780 or GAU_RS11825 or GAU_RS18920 or GAU_RS08405 or GAU_RS19080 or GAU_RS10755

17. 11-methyl-3-hydroxy-dodecanoyl-ACP hydro-lyase, EC 4.2.1.59
   11-methyl-3-hydroxy-dodecanoyl-ACP → 11-methyl-trans-dodec-2-enoyl-ACP + H2O  (cytoplasm)

18. 11-methyl-trans-dodec-2-enoyl-ACPNAD+ oxidoreductase (A-specific), EC 1.3.1.9
   11-methyl-trans-dodec-2-enoyl-ACP + H+ + NADH → 11-methyl-dodecanoyl-ACP + NAD+  (cytoplasm)
   Genes: GAU_RS18335

19. 11-methyl-dodecanoyl-ACPmalonyl-[acyl-carrier-protein] C-acyltransferase (decarboxylating), EC 2.3.1.41
   11-methyl-dodecanoyl-ACP + H+ + Malonyl-[acyl-carrier protein] → 13-methyl-3-oxo-tetra-decanoyl-ACP + acyl carrier protein + CO2  (cytoplasm)
   Genes: (GAU_RS18035 or GAU_RS08395 or GAU_RS13320) and (GAU_RS16200 or GAU_RS08415)

20. 13-methyl-3-oxo-tetra-decanoyl-ACPNADP+ oxidoreductase, EC 1.1.1.100
   13-methyl-3-oxo-tetra-decanoyl-ACP + H+ + NADPH ⇌ 13-methyl-3-hydroxy-tetra-decanoyl-ACP + NADP+  (cytoplasm)
   Genes: GAU_RS11825 or GAU_RS18920 or GAU_RS01780 or GAU_RS19080 or GAU_RS08405 or GAU_RS10755 or GAU_RS16290 or GAU_RS09820

21. 13-methyl-3-hydroxy-tetra-decanoyl-ACP hydro-lyase, EC 4.2.1.59
   13-methyl-3-hydroxy-tetra-decanoyl-ACP → 13-methyl-trans-tetra-dec-2-enoyl-ACP + H2O  (cytoplasm)

22. 13-methyl-trans-tetra-dec-2-enoyl-ACPNAD+ oxidoreductase (A-specific), EC 1.3.1.9
   13-methyl-trans-tetra-dec-2-enoyl-ACP + H+ + NADH → 13-methyl-tetra-decanoyl-ACP + NAD+  (cytoplasm)
   Genes: GAU_RS18335

23. 13-methyl-tetra-decanoyl-ACPmalonyl-[acyl-carrier-protein] C-acyltransferase (decarboxylating), EC 2.3.1.41
   13-methyl-tetra-decanoyl-ACP + H+ + Malonyl-[acyl-carrier protein] → 15-methyl-3-oxo-hexa-decanoyl-ACP + acyl carrier protein + CO2  (cytoplasm)
   Genes: (GAU_RS16200 or GAU_RS08415) and (GAU_RS13320 or GAU_RS08395 or GAU_RS18035)

24. 15-methyl-3-oxo-hexa-decanoyl-ACPNADP+ oxidoreductase, EC 1.1.1.100
   15-methyl-3-oxo-hexa-decanoyl-ACP + H+ + NADPH ⇌ 15-methyl-3-hydroxy-hexa-decanoyl-ACP + NADP+  (cytoplasm)
   Genes: GAU_RS16290 or GAU_RS09820 or GAU_RS10755 or GAU_RS01780 or GAU_RS11825 or GAU_RS18920 or GAU_RS19080 or GAU_RS08405

25. 15-methyl-3-hydroxy-hexa-decanoyl-ACP hydro-lyase, EC 4.2.1.59
   15-methyl-3-hydroxy-hexa-decanoyl-ACP → 15-methyl-trans-hexa-dec-2-enoyl-ACP + H2O  (cytoplasm)

26. 15-methyl-trans-hexa-dec-2-enoyl-ACPNAD+ oxidoreductase (A-specific), EC 1.3.1.9
   15-methyl-trans-hexa-dec-2-enoyl-ACP + H+ + NADH → 15-methyl-hexa-decanoyl-ACP + NAD+  (cytoplasm)
   Genes: GAU_RS18335

27. 4-methyl-3-oxo-hexanoyl-ACPmalonyl-[acyl-carrier-protein] C-acyltransferase (decarboxylating), EC 2.3.1.41
   2-methylbutanoyl-ACP,2-methylbutyryl-ACP + H+ + Malonyl-[acyl-carrier protein] → 4-methyl-3-oxo-hexanoyl-ACP + acyl carrier protein + CO2  (cytoplasm)
   Genes: (GAU_RS08415 or GAU_RS16200) and (GAU_RS13320 or GAU_RS08395 or GAU_RS18035)

28. 4-methyl-3-oxo-hexanoyl-ACPNADP+ oxidoreductase, EC 1.1.1.100
   4-methyl-3-oxo-hexanoyl-ACP + H+ + NADPH ⇌ 4-methyl-3-hydroxy-hexanoyl-ACP + NADP+  (cytoplasm)
   Genes: GAU_RS09820 or GAU_RS16290 or GAU_RS10755 or GAU_RS19080 or GAU_RS08405 or GAU_RS01780 or GAU_RS18920 or GAU_RS11825

29. 4-methyl-3-hydroxy-hexanoyl-ACP hydro-lyase, EC 4.2.1.59
   4-methyl-3-hydroxy-hexanoyl-ACP → 4-methyl-trans-hex-2-enoyl-ACP + H2O  (cytoplasm)

30. 4-methyl-trans-hex-2-enoyl-ACPNAD+ oxidoreductase (A-specific), EC 1.3.1.9
   4-methyl-trans-hex-2-enoyl-ACP + H+ + NADH → 4-methyl-hexanoyl-ACP + NAD+  (cytoplasm)
   Genes: GAU_RS18335

31. 4-methyl-hexanoyl-ACPmalonyl-[acyl-carrier-protein] C-acyltransferase (decarboxylating), EC 2.3.1.41
   4-methyl-hexanoyl-ACP + H+ + Malonyl-[acyl-carrier protein] → 6-methyl-3-oxo-octanoyl-ACP + acyl carrier protein + CO2  (cytoplasm)
   Genes: (GAU_RS16200 or GAU_RS08415) and (GAU_RS08395 or GAU_RS13320 or GAU_RS18035)

32. 6-methyl-3-oxo-octanoyl-ACPNADP+ oxidoreductase, EC 1.1.1.100
   6-methyl-3-oxo-octanoyl-ACP + H+ + NADPH ⇌ 6-methyl-3-hydroxy-octanoyl-ACP + NADP+  (cytoplasm)
   Genes: GAU_RS16290 or GAU_RS09820 or GAU_RS10755 or GAU_RS01780 or GAU_RS11825 or GAU_RS18920 or GAU_RS08405 or GAU_RS19080

33. 6-methyl-3-hydroxy-octanoyl-ACP hydro-lyase, EC 4.2.1.59
   6-methyl-3-hydroxy-octanoyl-ACP → 6-methyl-trans-oct-2-enoyl-ACP + H2O  (cytoplasm)

34. 6-methyl-trans-oct-2-enoyl-ACPNAD+ oxidoreductase (A-specific), EC 1.3.1.9
   6-methyl-trans-oct-2-enoyl-ACP + H+ + NADH → 6-methyl-octanoyl-ACP + NAD+  (cytoplasm)
   Genes: GAU_RS18335

35. 6-methyl-octanoyl-ACPmalonyl-[acyl-carrier-protein] C-acyltransferase (decarboxylating), EC 2.3.1.41
   6-methyl-octanoyl-ACP + H+ + Malonyl-[acyl-carrier protein] → 8-methyl-3-oxo-decanoyl-ACP + acyl carrier protein + CO2  (cytoplasm)
   Genes: (GAU_RS16200 or GAU_RS08415) and (GAU_RS13320 or GAU_RS08395 or GAU_RS18035)

36. 8-methyl-3-oxo-decanoyl-ACPNADP+ oxidoreductase, EC 1.1.1.100
   8-methyl-3-oxo-decanoyl-ACP + H+ + NADPH ⇌ 8-methyl-3-hydroxy-decanoyl-ACP + NADP+  (cytoplasm)
   Genes: GAU_RS10755 or GAU_RS08405 or GAU_RS19080 or GAU_RS01780 or GAU_RS11825 or GAU_RS18920 or GAU_RS16290 or GAU_RS09820

37. 8-methyl-3-hydroxy-decanoyl-ACP hydro-lyase, EC 4.2.1.59
   8-methyl-3-hydroxy-decanoyl-ACP → 8-methyl-trans-dec-2-enoyl-ACP + H2O  (cytoplasm)

38. 8-methyl-trans-dec-2-enoyl-ACPNAD+ oxidoreductase (A-specific), EC 1.3.1.9
   8-methyl-trans-dec-2-enoyl-ACP + H+ + NADH → 8-methyl-decanoyl-ACP + NAD+  (cytoplasm)
   Genes: GAU_RS18335

39. 8-methyl-decanoyl-ACPmalonyl-[acyl-carrier-protein] C-acyltransferase (decarboxylating), EC 2.3.1.41
   8-methyl-decanoyl-ACP + H+ + Malonyl-[acyl-carrier protein] → 10-methyl-3-oxo-dodecanoyl-ACP + acyl carrier protein + CO2  (cytoplasm)
   Genes: (GAU_RS13320 or GAU_RS08395 or GAU_RS18035) and (GAU_RS16200 or GAU_RS08415)

40. 10-methyl-3-oxo-dodecanoyl-ACPNADP+ oxidoreductase, EC 1.1.1.100
   10-methyl-3-oxo-dodecanoyl-ACP + H+ + NADPH ⇌ 10-methyl-3-hydroxy-dodecanoyl-ACP + NADP+  (cytoplasm)
   Genes: GAU_RS16290 or GAU_RS09820 or GAU_RS10755 or GAU_RS18920 or GAU_RS01780 or GAU_RS11825 or GAU_RS08405 or GAU_RS19080

41. 10-methyl-3-hydroxy-dodecanoyl-ACP hydro-lyase, EC 4.2.1.59
   10-methyl-3-hydroxy-dodecanoyl-ACP → 10-methyl-trans-dodec-2-enoyl-ACP + H2O  (cytoplasm)

42. 10-methyl-trans-dodec-2-enoyl-ACPNAD+ oxidoreductase (A-specific), EC 1.3.1.9
   10-methyl-trans-dodec-2-enoyl-ACP + H+ + NADH → 10-methyl-dodecanoyl-ACP + NAD+  (cytoplasm)
   Genes: GAU_RS18335

43. 10-methyl-dodecanoyl-ACPmalonyl-[acyl-carrier-protein] C-acyltransferase (decarboxylating), EC 2.3.1.41
   10-methyl-dodecanoyl-ACP + H+ + Malonyl-[acyl-carrier protein] → 12-methyl-3-oxo-tetra-decanoyl-ACP + acyl carrier protein + CO2  (cytoplasm)
   Genes: (GAU_RS16200 or GAU_RS08415) and (GAU_RS18035 or GAU_RS08395 or GAU_RS13320)

44. 12-methyl-3-oxo-tetra-decanoyl-ACPNADP+ oxidoreductase, EC 1.1.1.100
   12-methyl-3-oxo-tetra-decanoyl-ACP + H+ + NADPH ⇌ 12-methyl-3-hydroxy-tetra-decanoyl-ACP + NADP+  (cytoplasm)
   Genes: GAU_RS19080 or GAU_RS08405 or GAU_RS11825 or GAU_RS01780 or GAU_RS18920 or GAU_RS10755 or GAU_RS09820 or GAU_RS16290

45. 12-methyl-3-hydroxy-tetra-decanoyl-ACP hydro-lyase, EC 4.2.1.59
   12-methyl-3-hydroxy-tetra-decanoyl-ACP → 12-methyl-trans-tetra-dec-2-enoyl-ACP + H2O  (cytoplasm)

46. 12-methyl-trans-tetra-dec-2-enoyl-ACPNAD+ oxidoreductase (A-specific), EC 1.3.1.9
   12-methyl-trans-tetra-dec-2-enoyl-ACP + H+ + NADH → 12-methyl-tetra-decanoyl-ACP + NAD+  (cytoplasm)
   Genes: GAU_RS18335

47. 12-methyl-tetra-decanoyl-ACPmalonyl-[acyl-carrier-protein] C-acyltransferase (decarboxylating), EC 2.3.1.41
   12-methyl-tetra-decanoyl-ACP + H+ + Malonyl-[acyl-carrier protein] → 14-methyl-3-oxo-hexa-decanoyl-ACP + acyl carrier protein + CO2  (cytoplasm)
   Genes: (GAU_RS08395 or GAU_RS13320 or GAU_RS18035) and (GAU_RS16200 or GAU_RS08415)

48. 14-methyl-3-oxo-hexa-decanoyl-ACPNADP+ oxidoreductase, EC 1.1.1.100
   14-methyl-3-oxo-hexa-decanoyl-ACP + H+ + NADPH ⇌ 14-methyl-3-hydroxy-hexa-decanoyl-ACP + NADP+  (cytoplasm)
   Genes: GAU_RS16290 or GAU_RS09820 or GAU_RS08405 or GAU_RS19080 or GAU_RS18920 or GAU_RS11825 or GAU_RS01780 or GAU_RS10755

49. 14-methyl-3-hydroxy-hexa-decanoyl-ACP hydro-lyase, EC 4.2.1.59
   14-methyl-3-hydroxy-hexa-decanoyl-ACP → 14-methyl-trans-hexa-dec-2-enoyl-ACP + H2O  (cytoplasm)

50. 14-methyl-trans-hexa-dec-2-enoyl-ACPNAD+ oxidoreductase (A-specific), EC 1.3.1.9
   14-methyl-trans-hexa-dec-2-enoyl-ACP + H+ + NADH → 14-methyl-hexa-decanoyl-ACP + NAD+  (cytoplasm)
   Genes: GAU_RS18335

51. 10-methyl-trans-undec-2-enoyl-ACPNAD+ oxidoreductase (A-specific), EC 1.3.1.9
   10-methyl-trans-undec-2-enoyl-ACP + H+ + NADH → 10-methyl-undecanoyl-ACP + NAD+  (cytoplasm)
   Genes: GAU_RS18335

52. 10-methyl-undecanoyl-ACPmalonyl-[acyl-carrier-protein] C-acyltransferase (decarboxylating), EC 2.3.1.41
   10-methyl-undecanoyl-ACP + H+ + Malonyl-[acyl-carrier protein] → 12-methyl-3-oxo-tridecanoyl-ACP + acyl carrier protein + CO2  (cytoplasm)
   Genes: (GAU_RS16200 or GAU_RS08415) and (GAU_RS18035 or GAU_RS13320 or GAU_RS08395)

53. 12-methyl-3-oxo-tridecanoyl-ACPNADP+ oxidoreductase, EC 1.1.1.100
   12-methyl-3-oxo-tridecanoyl-ACP + H+ + NADPH ⇌ 12-methyl-3-hydroxy-tridecanoyl-ACP + NADP+  (cytoplasm)
   Genes: GAU_RS19080 or GAU_RS08405 or GAU_RS11825 or GAU_RS18920 or GAU_RS01780 or GAU_RS10755 or GAU_RS16290 or GAU_RS09820

54. 12-methyl-trans-tridec-2-enoyl-ACPNAD+ oxidoreductase (A-specific), EC 1.3.1.9
   12-methyl-trans-tridec-2-enoyl-ACP + H+ + NADH → 12-methyl-tridecanoyl-ACP + NAD+  (cytoplasm)
   Genes: GAU_RS18335

55. 12-methyl-tridecanoyl-ACPmalonyl-[acyl-carrier-protein] C-acyltransferase (decarboxylating), EC 2.3.1.41
   12-methyl-tridecanoyl-ACP + H+ + Malonyl-[acyl-carrier protein] → 14-methyl-3-oxo-pentadecanoyl-ACP + acyl carrier protein + CO2  (cytoplasm)
   Genes: (GAU_RS08415 or GAU_RS16200) and (GAU_RS08395 or GAU_RS13320 or GAU_RS18035)

56. 14-methyl-3-oxo-pentadecanoyl-ACPNADP+ oxidoreductase, EC 1.1.1.100
   14-methyl-3-oxo-pentadecanoyl-ACP + H+ + NADPH ⇌ 14-methyl-3-hydroxy-pentadecanoyl-ACP + NADP+  (cytoplasm)
   Genes: GAU_RS16290 or GAU_RS09820 or GAU_RS10755 or GAU_RS19080 or GAU_RS08405 or GAU_RS18920 or GAU_RS01780 or GAU_RS11825

57. 14-methyl-trans-pentadec-2-enoyl-ACPNAD+ oxidoreductase (A-specific), EC 1.3.1.9
   14-methyl-trans-pentadec-2-enoyl-ACP + H+ + NADH → 14-methyl-pentadecanoyl-ACP + NAD+  (cytoplasm)
   Genes: GAU_RS18335

58. 4-methyl-trans-pent-2-enoyl-ACPNAD+ oxidoreductase (A-specific), EC 1.3.1.9
   4-methyl-trans-pent-2-enoyl-ACP + H+ + NADH → 4-methyl-pentanoyl-ACP + NAD+  (cytoplasm)
   Genes: GAU_RS18335

59. 4-methyl-pentanoyl-ACPmalonyl-[acyl-carrier-protein] C-acyltransferase (decarboxylating), EC 2.3.1.41
   4-methyl-pentanoyl-ACP + H+ + Malonyl-[acyl-carrier protein] → 6-methyl-3-oxo-heptanoyl-ACP + acyl carrier protein + CO2  (cytoplasm)
   Genes: (GAU_RS08415 or GAU_RS16200) and (GAU_RS18035 or GAU_RS08395 or GAU_RS13320)

60. 6-methyl-3-oxo-heptanoyl-ACPNADP+ oxidoreductase, EC 1.1.1.100
   6-methyl-3-oxo-heptanoyl-ACP + H+ + NADPH ⇌ 6-methyl-3-hydroxy-heptanoyl-ACP + NADP+  (cytoplasm)
   Genes: GAU_RS16290 or GAU_RS09820 or GAU_RS10755 or GAU_RS19080 or GAU_RS08405 or GAU_RS01780 or GAU_RS18920 or GAU_RS11825

61. 6-methyl-trans-hept-2-enoyl-ACPNAD+ oxidoreductase (A-specific), EC 1.3.1.9
   6-methyl-trans-hept-2-enoyl-ACP + H+ + NADH → 6-methyl-heptanoyl-ACP + NAD+  (cytoplasm)
   Genes: GAU_RS18335

62. 6-methyl-heptanoyl-ACPmalonyl-[acyl-carrier-protein] C-acyltransferase (decarboxylating), EC 2.3.1.41
   6-methyl-heptanoyl-ACP + H+ + Malonyl-[acyl-carrier protein] → 8-methyl-3-oxo-nonanoyl-ACP + acyl carrier protein + CO2  (cytoplasm)
   Genes: (GAU_RS18035 or GAU_RS08395 or GAU_RS13320) and (GAU_RS08415 or GAU_RS16200)

63. 8-methyl-3-oxo-nonanoyl-ACPNADP+ oxidoreductase, EC 1.1.1.100
   8-methyl-3-oxo-nonanoyl-ACP + H+ + NADPH ⇌ 8-methyl-3-hydroxy-nonanoyl-ACP + NADP+  (cytoplasm)
   Genes: GAU_RS01780 or GAU_RS18920 or GAU_RS11825 or GAU_RS08405 or GAU_RS19080 or GAU_RS10755 or GAU_RS09820 or GAU_RS16290

64. 8-methyl-trans-non-2-enoyl-ACPNAD+ oxidoreductase (A-specific), EC 1.3.1.9
   8-methyl-trans-non-2-enoyl-ACP + H+ + NADH → 8-methyl-nonanoyl-ACP + NAD+  (cytoplasm)
   Genes: GAU_RS18335

65. 8-methyl-nonanoyl-ACPmalonyl-[acyl-carrier-protein] C-acyltransferase (decarboxylating), EC 2.3.1.41
   8-methyl-nonanoyl-ACP + H+ + Malonyl-[acyl-carrier protein] → 10-methyl-3-oxo-undecanoyl-ACP + acyl carrier protein + CO2  (cytoplasm)
   Genes: (GAU_RS16200 or GAU_RS08415) and (GAU_RS08395 or GAU_RS13320 or GAU_RS18035)

66. 10-methyl-3-oxo-undecanoyl-ACPNADP+ oxidoreductase, EC 1.1.1.100
   10-methyl-3-oxo-undecanoyl-ACP + H+ + NADPH ⇌ 10-methyl-3-hydroxy-undecanoyl-ACP + NADP+  (cytoplasm)
   Genes: GAU_RS16290 or GAU_RS09820 or GAU_RS10755 or GAU_RS18920 or GAU_RS11825 or GAU_RS01780 or GAU_RS08405 or GAU_RS19080

67. 3-hydroxyacyl-CoA dehydratase (3-hydroxyisobutyryl-CoA), EC 4.2.1.17
   2-Methylprop-2-enoyl-CoA + H2O → (S)-3-Hydroxyisobutyryl-CoA  (cytoplasm)
   Genes: GAU_RS14645 or GAU_RS04160 or GAU_RS18305 or GAU_RS16710 or GAU_RS05395

68. 2-Methylprop-2-enoyl-CoA (2-Methylbut-2-enoyl-CoA), EC 4.2.1.17
   2-methylcrotonoyl-CoA(4-) + H2O ⇌ (2S,3S)-3-hydroxy-2-methylbutanoyl-CoA(4-)  (cytoplasm)
   Genes: GAU_RS04160 or GAU_RS18305 or GAU_RS16710 or GAU_RS05395 or GAU_RS14645 or GAU_RS14145

69. 3-hydroxyacyl-CoA dehydrogenase (2-Methylacetoacetyl-CoA), EC 1.1.1.35
   (2S,3S)-3-hydroxy-2-methylbutanoyl-CoA(4-) + NAD+ ⇌ 2-methylacetoacetyl-CoA(4-) + H+ + NADH  (cytoplasm)
   Genes: (GAU_RS05400 or GAU_RS14645 or GAU_RS14145) and GAU_RS14145

70. Fatty-Acid- Coenzyme A Ligase (Tetradecanoate), EC 6.2.1.3
   ATP + CoA + tetradecanoate (n-C14:0) → AMP + Diphosphate + Tetradecanoyl-CoA (n-C14:0CoA)  (cytoplasm)
   Genes: GAU_RS21775 or GAU_RS21770 or GAU_RS01775 or GAU_RS03325

71. C160 Fatty Acid Activation, EC 6.2.1.3
   ATP + CoA + Hexadecanoate (n-C16:0) → AMP + Palmitoyl-CoA (n-C16:0CoA) + Diphosphate  (cytoplasm)
   Genes: GAU_RS01775 or GAU_RS03325 or GAU_RS21775 or GAU_RS21770

72. Fatty-Acid- Coenzyme A Ligase (Hexadecenoate)
   ATP + CoA + Hexadecenoate (n-C16:1) ⇌ AMP + Hexadecenoyl-CoA (n-C16:1CoA) + Diphosphate  (cytoplasm)
   Genes: GAU_RS01775 or GAU_RS03325 or GAU_RS21770 or GAU_RS21775

73. C180 Fatty Acid Activation, EC 6.2.1.3
   ATP + CoA + octadecanoate (n-C18:0) → AMP + Diphosphate + Stearoyl-CoA (n-C18:0CoA)  (cytoplasm)
   Genes: GAU_RS03325 or GAU_RS01775 or GAU_RS21775 or GAU_RS21770

74. C181 Fatty Acid Activation, EC 6.2.1.3
   ATP + CoA + octadecenoate (n-C18:1) → AMP + Octadecenoyl-CoA (n-C18:1CoA) + Diphosphate  (cytoplasm)
   Genes: GAU_RS21775 or GAU_RS21770 or GAU_RS03325 or GAU_RS01775

75. fatty-acid--CoA ligase (ANTEISO15), EC 6.2.1.3
   ATP + CoA + Fatty acid (Anteiso-C15:0) ⇌ fa4coa,Anteiso-C15:0 CoA Anteisopentadecanoyl-CoA + AMP + Diphosphate  (cytoplasm)
   Genes: GAU_RS21770 or GAU_RS21775 or GAU_RS03325 or GAU_RS01775

76. fatty-acid--CoA ligase (ANTEISO17), EC 6.2.1.3
   ATP + CoA + Fatty acid (Anteiso-C17:0) ⇌ fa12coa,Anteiso-C17:0 CoA Anteisoheptadecanoyl-CoA + AMP + Diphosphate  (cytoplasm)
   Genes: GAU_RS21775 or GAU_RS21770 or GAU_RS03325 or GAU_RS01775

77. fatty-acid--CoA ligase (ISO14), EC 6.2.1.3
   ATP + CoA + Fatty acid (Iso-C14:0) ⇌ AMP + fa1coa,Iso-C14:0 CoA Isotetradecanoyl-CoA + Diphosphate  (cytoplasm)
   Genes: GAU_RS21775 or GAU_RS21770 or GAU_RS03325 or GAU_RS01775

78. fatty-acid--CoA ligase (ISO15), EC 6.2.1.3
   ATP + CoA + Fatty acid (Iso-C15:0) ⇌ AMP + fa3coa,Iso-C15:0 CoA Isopentadecanoyl-CoA + Diphosphate  (cytoplasm)
   Genes: GAU_RS03325 or GAU_RS01775 or GAU_RS21770 or GAU_RS21775

79. fatty-acid--CoA ligase (ISO16), EC 6.2.1.3
   ATP + CoA + Fatty acid (iso-C16:0) ⇌ AMP + fa6coa,Iso-C16:0 CoA Isohexadecanoyl-CoA + Diphosphate  (cytoplasm)
   Genes: GAU_RS03325 or GAU_RS01775 or GAU_RS21775 or GAU_RS21770

80. fatty-acid--CoA ligase (ISO17), EC 6.2.1.3
   ATP + CoA + Fatty acid (Iso-C17:0) ⇌ AMP + fa11coa, Iso-C17:0 CoA Isoheptadecanoyl-CoA + Diphosphate  (cytoplasm)
   Genes: GAU_RS03325 or GAU_RS01775 or GAU_RS21775 or GAU_RS21770

81. 3-hydroxyacyl-CoA dehydrogenase (acetoacetyl-CoA), EC 1.1.1.35
   Acetoacetyl-CoA + H+ + NADH ⇌ (S)-3-hydroxybutanoyl-CoA(4-) + NAD+  (cytoplasm)
   Genes: GAU_RS14145 and (GAU_RS14145 or GAU_RS05400 or GAU_RS14645)

82. 3-hydroxyacyl-CoA dehydratase (3-hydroxybutanoyl-CoA), EC 4.2.1.17
   (S)-3-hydroxybutanoyl-CoA(4-) ⇌ crotonoyl-CoA(4-) + H2O  (cytoplasm)
   Genes: GAU_RS14645 or GAU_RS05395 or GAU_RS16710 or GAU_RS18305 or GAU_RS04160

83. 3-hydroxyacyl-CoA dehydrogenase (3-oxohexanoyl-CoA), EC 1.1.1.35
   3-Oxohexanoyl-CoA + H+ + NADH ⇌ (S)-3-Hydroxyhexanoyl-CoA + NAD+  (cytoplasm)
   Genes: (GAU_RS14145 or GAU_RS05400 or GAU_RS14645) and GAU_RS14145

84. 3-hydroxyacyl-CoA dehydrogenase (3-oxooctanoyl-CoA), EC 1.1.1.35
   3-Oxooctanoyl-CoA + H+ + NADH ⇌ (S)-3-Hydroxyoctanoyl-CoA + NAD+  (cytoplasm)
   Genes: (GAU_RS14145 or GAU_RS14645 or GAU_RS05400) and GAU_RS14145

85. 3-hydroxyacyl-CoA dehydratase (3-hydroxyoctanoyl-CoA), EC 4.2.1.17
   (S)-3-Hydroxyoctanoyl-CoA ⇌ H2O + trans-Oct-2-enoyl-CoA  (cytoplasm)
   Genes: GAU_RS14645 or GAU_RS18305 or GAU_RS04160 or GAU_RS05395 or GAU_RS16710

86. 3-hydroxyacyl-CoA dehydrogenase (3-oxodecanoyl-CoA), EC 1.1.1.35
   3-Oxodecanoyl-CoA + H+ + NADH ⇌ (S)-3-Hydroxydecanoyl-CoA + NAD+  (cytoplasm)
   Genes: GAU_RS14145 and (GAU_RS14145 or GAU_RS05400 or GAU_RS14645)

87. 3-hydroxyacyl-CoA dehydratase (3-hydroxydecanoyl-CoA), EC 4.2.1.17
   (S)-3-Hydroxydecanoyl-CoA ⇌ trans-Dec-2-enoyl-CoA + H2O  (cytoplasm)
   Genes: GAU_RS14645 or GAU_RS05395 or GAU_RS16710 or GAU_RS18305 or GAU_RS04160

88. 3-hydroxyacyl-CoA dehydrogenase (3-oxododecanoyl-CoA), EC 1.1.1.35
   3-Oxododecanoyl-CoA + H+ + NADH ⇌ (S)-3-Hydroxydodecanoyl-CoA + NAD+  (cytoplasm)
   Genes: (GAU_RS14645 or GAU_RS05400 or GAU_RS14145) and GAU_RS14145

89. 3-hydroxyacyl-CoA dehydratase (3-hydroxydodecanoyl-CoA), EC 4.2.1.17
   (S)-3-Hydroxydodecanoyl-CoA ⇌ trans-Dodec-2-enoyl-CoA + H2O  (cytoplasm)
   Genes: GAU_RS18305 or GAU_RS04160 or GAU_RS05395 or GAU_RS16710 or GAU_RS14645

90. 3-hydroxyacyl-CoA dehydrogenase (3-oxotetradecanoyl-CoA), EC 1.1.1.35
   3-Oxotetradecanoyl-CoA + H+ + NADH ⇌ (S)-3-Hydroxytetradecanoyl-CoA + NAD+  (cytoplasm)
   Genes: (GAU_RS14145 or GAU_RS14645 or GAU_RS05400) and GAU_RS14145

91. 3-hydroxyacyl-CoA dehydratase (3-hydroxytetradecanoyl-CoA), EC 4.2.1.17
   (S)-3-Hydroxytetradecanoyl-CoA ⇌ H2O + trans-Tetradec-2-enoyl-CoA  (cytoplasm)
   Genes: GAU_RS16710 or GAU_RS05395 or GAU_RS04160 or GAU_RS18305 or GAU_RS14645

92. 3-hydroxyacyl-CoA dehydrogenase (3-oxohexadecanoyl-CoA), EC 1.1.1.35
   3-oxopalmitoyl-CoA(4-) + H+ + NADH ⇌ (S)-3-Hydroxyhexadecanoyl-CoA + NAD+  (cytoplasm)
   Genes: GAU_RS14145 and (GAU_RS05400 or GAU_RS14645 or GAU_RS14145)

93. 3-hydroxyacyl-CoA dehydratase (3-hydroxyhexadecanoyl-CoA), EC 4.2.1.17
   (S)-3-Hydroxyhexadecanoyl-CoA ⇌ H2O + trans-Hexadec-2-enoyl-CoA  (cytoplasm)
   Genes: GAU_RS14645 or GAU_RS16710 or GAU_RS05395 or GAU_RS04160 or GAU_RS18305

94. 3-hydroxyadipyl-CoA dehydrogenase (NADH), EC 1.1.1.35
   (3S)-3-Hydroxyadipyl-CoA + NAD+ → H+ + NADH + 3-Oxoadipyl-CoA  (cytoplasm)
   Genes: GAU_RS14145 and (GAU_RS14145 or GAU_RS05400 or GAU_RS14645)

95. beta-ketoacyl-ACP synthase, EC 2.3.1.41
   Acetyl-ACP + H+ + Malonyl-[acyl-carrier protein] → acyl carrier protein + Acetoacetyl-ACP + CO2  (cytoplasm)
   Genes: (GAU_RS16200 or GAU_RS08415) and (GAU_RS18035 or GAU_RS08395 or GAU_RS13320)

96. 3-oxoacyl-[acyl-carrier-protein] reductase (n-C4:0), EC 1.1.1.100
   Acetoacetyl-ACP + H+ + NADPH ⇌ (3R)-3-Hydroxyacyl-[acyl-carrier protein] + NADP+  (cytoplasm)
   Genes: GAU_RS16290 or GAU_RS09820 or GAU_RS01780 or GAU_RS11825 or GAU_RS18920 or GAU_RS19080 or GAU_RS08405 or GAU_RS10755

97. 3-hydroxyacyl-[acyl-carrier-protein] dehydratase (n-C4:0), EC 4.2.1.59
   (3R)-3-Hydroxyacyl-[acyl-carrier protein] → But-2-enoyl-[acyl-carrier protein] + H2O  (cytoplasm)

98. enoyl-[acyl-carrier-protein] reductase (NADH) (n-C4:0), EC 1.3.1.9
   But-2-enoyl-[acyl-carrier protein] + H+ + NADH → Butyryl-ACP (n-C4:0ACP) + NAD+  (cytoplasm)
   Genes: GAU_RS18335

99. 3-oxoacyl-[acyl-carrier-protein] synthase (n-C6:0), EC 2.3.1.41
   Butyryl-ACP (n-C4:0ACP) + H+ + Malonyl-[acyl-carrier protein] → 3-Oxohexanoyl-[acyl-carrier protein] + acyl carrier protein + CO2  (cytoplasm)
   Genes: (GAU_RS18035 or GAU_RS08395 or GAU_RS13320) and (GAU_RS08415 or GAU_RS16200)

100. 3-oxoacyl-[acyl-carrier-protein] reductase (n-C6:0), EC 1.1.1.100
   3-Oxohexanoyl-[acyl-carrier protein] + H+ + NADPH ⇌ (R)-3-Hydroxyhexanoyl-[acyl-carrier protein] + NADP+  (cytoplasm)
   Genes: GAU_RS10755 or GAU_RS08405 or GAU_RS19080 or GAU_RS01780 or GAU_RS11825 or GAU_RS18920 or GAU_RS16290 or GAU_RS09820

101. 3-hydroxyacyl-[acyl-carrier-protein] dehydratase (n-C6:0), EC 4.2.1.59
   (R)-3-Hydroxyhexanoyl-[acyl-carrier protein] → H2O + trans-Hex-2-enoyl-[acyl-carrier protein]  (cytoplasm)

102. enoyl-[acyl-carrier-protein] reductase (NADH) (n-C6:0), EC 1.3.1.9
   H+ + NADH + trans-Hex-2-enoyl-[acyl-carrier protein] → Hexanoyl-ACP (n-C6:0ACP) + NAD+  (cytoplasm)
   Genes: GAU_RS18335

103. 3-oxoacyl-[acyl-carrier-protein] synthase (n-C8:0), EC 2.3.1.41
   H+ + Hexanoyl-ACP (n-C6:0ACP) + Malonyl-[acyl-carrier protein] → 3-Oxooctanoyl-[acyl-carrier protein] + acyl carrier protein + CO2  (cytoplasm)
   Genes: (GAU_RS13320 or GAU_RS08395 or GAU_RS18035) and (GAU_RS16200 or GAU_RS08415)

104. 3-oxoacyl-[acyl-carrier-protein] reductase (n-C8:0), EC 1.1.1.100
   3-Oxooctanoyl-[acyl-carrier protein] + H+ + NADPH ⇌ (R)-3-Hydroxyoctanoyl-[acyl-carrier protein] + NADP+  (cytoplasm)
   Genes: GAU_RS08405 or GAU_RS19080 or GAU_RS18920 or GAU_RS11825 or GAU_RS01780 or GAU_RS10755 or GAU_RS16290 or GAU_RS09820

105. 3-hydroxyacyl-[acyl-carrier-protein] dehydratase (n-C8:0), EC 4.2.1.59
   (R)-3-Hydroxyoctanoyl-[acyl-carrier protein] → H2O + trans-Oct-2-enoyl-[acyl-carrier protein]  (cytoplasm)

106. enoyl-[acyl-carrier-protein] reductase (NADH) (n-C8:0), EC 1.3.1.9
   H+ + NADH + trans-Oct-2-enoyl-[acyl-carrier protein] → NAD+ + Octanoyl-ACP (n-C8:0ACP)  (cytoplasm)
   Genes: GAU_RS18335

107. 3-oxoacyl-[acyl-carrier-protein] synthase (n-C10:0), EC 2.3.1.41
   H+ + Malonyl-[acyl-carrier protein] + Octanoyl-ACP (n-C8:0ACP) → 3-Oxodecanoyl-[acyl-carrier protein] + acyl carrier protein + CO2  (cytoplasm)
   Genes: (GAU_RS13320 or GAU_RS08395 or GAU_RS18035) and (GAU_RS08415 or GAU_RS16200)

108. 3-oxoacyl-[acyl-carrier-protein] reductase (n-C10:0), EC 1.1.1.100
   3-Oxodecanoyl-[acyl-carrier protein] + H+ + NADPH ⇌ (R)-3-Hydroxydecanoyl-[acyl-carrier protein] + NADP+  (cytoplasm)
   Genes: GAU_RS10755 or GAU_RS01780 or GAU_RS18920 or GAU_RS11825 or GAU_RS19080 or GAU_RS08405 or GAU_RS09820 or GAU_RS16290

109. 3-hydroxyacyl-[acyl-carrier-protein] dehydratase (n-C10:0), EC 4.2.1.59
   (R)-3-Hydroxydecanoyl-[acyl-carrier protein] → H2O + trans-Dec-2-enoyl-[acyl-carrier protein]  (cytoplasm)

110. enoyl-[acyl-carrier-protein] reductase (NADH) (n-C10:0), EC 1.3.1.9
   H+ + NADH + trans-Dec-2-enoyl-[acyl-carrier protein] → Decanoyl-ACP (n-C10:0ACP) + NAD+  (cytoplasm)
   Genes: GAU_RS18335

111. 3-oxoacyl-[acyl-carrier-protein] synthase (n-C12:0), EC 2.3.1.41
   Decanoyl-ACP (n-C10:0ACP) + H+ + Malonyl-[acyl-carrier protein] → 3-Oxododecanoyl-[acyl-carrier protein] + acyl carrier protein + CO2  (cytoplasm)
   Genes: (GAU_RS18035 or GAU_RS13320 or GAU_RS08395) and (GAU_RS08415 or GAU_RS16200)

112. 3-oxoacyl-[acyl-carrier-protein] reductase (n-C12:0), EC 1.1.1.100
   3-Oxododecanoyl-[acyl-carrier protein] + H+ + NADPH ⇌ (R)-3-Hydroxydodecanoyl-[acyl-carrier protein] + NADP+  (cytoplasm)
   Genes: GAU_RS09820 or GAU_RS16290 or GAU_RS10755 or GAU_RS08405 or GAU_RS19080 or GAU_RS18920 or GAU_RS11825 or GAU_RS01780

113. 3-hydroxyacyl-[acyl-carrier-protein] dehydratase (n-C12:0), EC 4.2.1.59
   (R)-3-Hydroxydodecanoyl-[acyl-carrier protein] → H2O + trans-Dodec-2-enoyl-[acyl-carrier protein]  (cytoplasm)

114. enoyl-[acyl-carrier-protein] reductase (NADH) (n-C12:0), EC 1.3.1.9
   H+ + NADH + trans-Dodec-2-enoyl-[acyl-carrier protein] → Dodecanoyl-ACP (n-C12:0ACP) + NAD+  (cytoplasm)
   Genes: GAU_RS18335

115. 3-oxoacyl-[acyl-carrier-protein] synthase (n-C14:0), EC 2.3.1.41
   Dodecanoyl-ACP (n-C12:0ACP) + H+ + Malonyl-[acyl-carrier protein] → 3-Oxotetradecanoyl-[acyl-carrier protein] + acyl carrier protein + CO2  (cytoplasm)
   Genes: (GAU_RS18035 or GAU_RS08395 or GAU_RS13320) and (GAU_RS16200 or GAU_RS08415)

116. 3-oxoacyl-[acyl-carrier-protein] reductase (n-C14:0), EC 1.1.1.100
   3-Oxotetradecanoyl-[acyl-carrier protein] + H+ + NADPH ⇌ (R)-3-Hydroxytetradecanoyl-[acyl-carrier protein] + NADP+  (cytoplasm)
   Genes: GAU_RS10755 or GAU_RS01780 or GAU_RS11825 or GAU_RS18920 or GAU_RS19080 or GAU_RS08405 or GAU_RS16290 or GAU_RS09820

117. 3-hydroxyacyl-[acyl-carrier-protein] dehydratase (n-C14:0), EC 4.2.1.59
   (R)-3-Hydroxytetradecanoyl-[acyl-carrier protein] → H2O + trans-Tetradec-2-enoyl-[acyl-carrier protein]  (cytoplasm)

118. enoyl-[acyl-carrier-protein] reductase (NADH) (n-C14:0), EC 1.3.1.9
   H+ + NADH + trans-Tetradec-2-enoyl-[acyl-carrier protein] → Myristoyl-ACP (n-C14:0ACP) + NAD+  (cytoplasm)
   Genes: GAU_RS18335

119. 3-oxoacyl-[acyl-carrier-protein] synthase (n-C16:0), EC 2.3.1.41
   H+ + Malonyl-[acyl-carrier protein] + Myristoyl-ACP (n-C14:0ACP) → 3-Oxohexadecanoyl-[acyl-carrier protein] + acyl carrier protein + CO2  (cytoplasm)
   Genes: (GAU_RS08415 or GAU_RS16200) and (GAU_RS08395 or GAU_RS13320 or GAU_RS18035)

120. 3-oxoacyl-[acyl-carrier-protein] reductase (n-C16:0), EC 1.1.1.100
   3-Oxohexadecanoyl-[acyl-carrier protein] + H+ + NADPH ⇌ R-3-hydroxypalmitoyl-[acyl-carrier protein] + NADP+  (cytoplasm)
   Genes: GAU_RS11825 or GAU_RS18920 or GAU_RS01780 or GAU_RS08405 or GAU_RS19080 or GAU_RS10755 or GAU_RS16290 or GAU_RS09820

121. 3-hydroxyacyl-[acyl-carrier-protein] dehydratase (n-C16:0), EC 4.2.1.59
   R-3-hydroxypalmitoyl-[acyl-carrier protein] → H2O + trans-Hexadec-2-enoyl-[acyl-carrier protein]  (cytoplasm)

122. enoyl-[acyl-carrier-protein] reductase (NADH) (n-C16:0), EC 1.3.1.9
   H+ + NADH + trans-Hexadec-2-enoyl-[acyl-carrier protein] → NAD+ + Palmitoyl-ACP (n-C16:0ACP)  (cytoplasm)
   Genes: GAU_RS18335

123. 3-oxoacyl-[acyl-carrier-protein] synthase (n-C18:0), EC 2.3.1.41
   H+ + Malonyl-[acyl-carrier protein] + Palmitoyl-ACP (n-C16:0ACP) → 3-Oxooctadecanoyl-[acyl-carrier protein] + acyl carrier protein + CO2  (cytoplasm)
   Genes: (GAU_RS08415 or GAU_RS16200) and (GAU_RS18035 or GAU_RS08395 or GAU_RS13320)

124. 3-oxoacyl-[acyl-carrier-protein] reductase (n-C18:0), EC 1.1.1.100
   3-Oxooctadecanoyl-[acyl-carrier protein] + H+ + NADPH ⇌ (R)-3-Hydroxyoctadecanoyl-[acyl-carrier protein] + NADP+  (cytoplasm)
   Genes: GAU_RS16290 or GAU_RS09820 or GAU_RS10755 or GAU_RS08405 or GAU_RS19080 or GAU_RS11825 or GAU_RS18920 or GAU_RS01780

125. 3-hydroxyacyl-[acyl-carrier-protein] dehydratase (n-C18:0), EC 4.2.1.59
   (R)-3-Hydroxyoctadecanoyl-[acyl-carrier protein] → H2O + trans-octadec-2-enoyl-[acyl-carrier protein]  (cytoplasm)

126. enoyl-[acyl-carrier-protein] reductase (NADH) (n-C18:0), EC 1.3.1.9
   H+ + NADH + trans-octadec-2-enoyl-[acyl-carrier protein] → NAD+ + Octadecanoyl-ACP (n-C18:0ACP)  (cytoplasm)
   Genes: GAU_RS18335

Genes: GAU_RS10755, GAU_RS01780, GAU_RS18920, GAU_RS11825, GAU_RS19080, GAU_RS08405, GAU_RS09820, GAU_RS16290, GAU_RS13320, GAU_RS08395, GAU_RS18035, GAU_RS08415, GAU_RS16200, GAU_RS18335, GAU_RS14645, GAU_RS05395, GAU_RS16710, GAU_RS18305, GAU_RS04160, GAU_RS14145, GAU_RS21775, GAU_RS21770, GAU_RS01775, GAU_RS03325, GAU_RS05400